A KEGG organism pathway
Organism: Coxiella mudrowiae (Prokaryotes > Bacteria > other Gammaproteobacteria > Coxiella)
Projected from a reference pathway through KEGG orthologs, so not all of it need apply to this organism.

Reaction sequence 1 (genes listed for only part of it):
1) Tetrahydrofolate <=> 5,10-Methylenetetrahydrofolate. 5,10-Methylenetetrahydrofolate + Glycine + H2O <=> Tetrahydrofolate + L-Serine (R00945, EC 2.1.2.1). Catalysed by glycine hydroxymethyltransferase: glyA (CleRT_03850).
2) 5,10-Methylenetetrahydrofolate <=> 5,10-Methenyltetrahydrofolate. 5,10-Methylenetetrahydrofolate + NADP+ <=> 5,10-Methenyltetrahydrofolate + NADPH (R01220, EC 1.5.1.5). Catalysed by methylenetetrahydrofolate dehydrogenase (NADP+) / methenyltetrahydrofolate cyclohydrolase: folD (CleRT_12920).
3) 5,10-Methenyltetrahydrofolate <=> 10-Formyltetrahydrofolate. 5,10-Methenyltetrahydrofolate + H2O <=> 10-Formyltetrahydrofolate + H+ (R01655, EC 3.5.4.9). Catalysed by methylenetetrahydrofolate dehydrogenase (NADP+) / methenyltetrahydrofolate cyclohydrolase: folD.
4) 10-Formyltetrahydrofolate <=> Tetrahydrofolate. Reaction R00943. No gene is listed for this step.

Reaction sequence 2 (genes listed for only part of it):
1) L-Methionine => S-Adenosyl-L-methionine. Orthophosphate + Diphosphate + S-Adenosyl-L-methionine <=> ATP + L-Methionine + H2O (R00177, EC 2.5.1.6). Catalysed by S-adenosylmethionine synthetase: metK (CleRT_15550).
2) S-Adenosyl-L-methionine => S-Adenosyl-L-homocysteine. Reaction R04858. No gene is listed for this step.
3) S-Adenosyl-L-homocysteine => L-Homocysteine. S-Adenosyl-L-homocysteine + H2O <=> Adenosine + L-Homocysteine (R00192, EC 3.13.2.1). Catalysed by adenosylhomocysteinase: ahcY (CleRT_15560).
4) L-Serine + L-Homocysteine => L-Cystathionine. Reaction R01290. No gene is listed for this step.

Further reactions:
* Tetrahydrofolate <=> 5,10-Methylenetetrahydrofolate. [Protein]-S8-aminomethyldihydrolipoyllysine + Tetrahydrofolate <=> Dihydrolipoylprotein + 5,10-Methylenetetrahydrofolate + Ammonia (R04125, EC 2.1.2.10). Catalysed by glycine cleavage system T protein (aminomethyltransferase): gvcT (CleRT_02040).
* 5,10-Methylenetetrahydrofolate <=> Dihydrofolate. dUMP + 5,10-Methylenetetrahydrofolate <=> Dihydrofolate + dTMP (R02101, EC 2.1.1.45). Catalysed by thymidylate synthase: thyA (CleRT_03040).
* Dihydrofolate <=> Tetrahydrofolate. Tetrahydrofolate + NAD+ <=> Dihydrofolate + NADH + H+ (R00936, EC 1.5.1.3). Catalysed by dihydrofolate reductase: folA (CleRT_15230).
* Dihydrofolate <=> Tetrahydrofolate. Tetrahydrofolate + NADP+ <=> Dihydrofolate + NADPH + H+ (R00939, EC 1.5.1.3). Catalysed by dihydrofolate reductase: folA.
* 5,10-Methenyltetrahydrofolate => Folinic acid. Folinic acid <=> 5,10-Methenyltetrahydrofolate + H2O (R02300, EC 2.1.2.10). Catalysed by glycine cleavage system T protein (aminomethyltransferase): gvcT.
* Folinic acid => 5,10-Methenyltetrahydrofolate. ATP + Folinic acid + H+ <=> ADP + Orthophosphate + 5,10-Methenyltetrahydrofolate (R02301, EC 6.3.3.2). Catalysed by 5-formyltetrahydrofolate cyclo-ligase: CleRT_14780.
* Folate => Tetrahydrofolate. Tetrahydrofolate + 2 NAD+ <=> Folate + 2 NADH + 2 H+ (R00937, EC 1.5.1.3). Catalysed by dihydrofolate reductase: folA.
* Folate => Tetrahydrofolate. Tetrahydrofolate + 2 NADP+ <=> Folate + 2 NADPH + 2 H+ (R00940, EC 1.5.1.3). Catalysed by dihydrofolate reductase: folA.
* Folate <=> Dihydrofolate. Dihydrofolate + NAD+ <=> Folate + NADH + H+ (R02235, EC 1.5.1.3). Catalysed by dihydrofolate reductase: folA.
* Folate <=> Dihydrofolate. Dihydrofolate + NADP+ <=> Folate + NADPH + H+ (R02236, EC 1.5.1.3). Catalysed by dihydrofolate reductase: folA.

Other genes on the map:
* gcvPA (CleRT_02060): putative glycine dehydrogenase [decarboxylating] subunit 1 [K00282; EC 1.4.4.2]
* gcvPB (CleRT_02070): putative glycine dehydrogenase [decarboxylating] subunit 2 [K00283; EC 1.4.4.2]
* lpdA (CleRT_12140): Dihydrolipoyl dehydrogenase [K00382; EC 1.8.1.4]
* gcvH (CleRT_02050): Glycine cleavage system H protein [K02437]

Name of this pathway: One carbon pool by folate - Coxiella mudrowiae
KEGG pathway cey00670
Class: Metabolism > Metabolism of cofactors and vitamins

Modules complete in this genome:
* Glycine cleavage system (M00621)
